Organism: Hydromonas duriensis. Proteins placed by automatic annotation (unreviewed entries).

Member: glycerol-3-phosphate dehydrogenase [NAD(P)(+)] (EC 1.1.1.94); glycerol-3-phosphate dehydrogenase (NAD(+)) (EC 1.1.1.8). Genes: gpsA (DFR44_10911, A0A4R6Y7Z5)
  sn-glycerol 3-phosphate + NAD(+) = dihydroxyacetone phosphate + NADH + H(+) [RHEA:11092]
  sn-glycerol 3-phosphate + NADP(+) = dihydroxyacetone phosphate + NADPH + H(+) [RHEA:11096]

Pathway: glycerophospholipid metabolism (membrane lipid metabolism) in Hydromonas duriensis.
